Protein lipoylation via exogenous pathway in Brevibacillus brevis NBRC 100599

Class: Protein modification. Proteins placed by automatic annotation (unreviewed entries).

Sub-pathway: protein N(6)-(lipoyl)lysine from lipoate
Step 1 of 2: lipoate--protein ligase (EC 6.3.1.20). Genes: lplA (BBR47_46650, C0ZKG5)
  L-lysyl-[lipoyl-carrier protein] + (R)-lipoate + ATP = N(6)-[(R)-lipoyl]-L-lysyl-[lipoyl-carrier protein] + AMP + diphosphate + H(+) [RHEA:49288]
